Organism: Ovis aries

Receptors in cell-cell communication lists:
- KLRF2: listed by ConnectomeDB2025; inferred from the human pair; PMID 20194751

Ligand: CLEC2A